Organism: Hondaea fermentalgiana. Proteins placed by automatic annotation (unreviewed entries).

Member: tRNA 4-demethylwyosine synthase (AdoMet-dependent) (EC 4.1.3.44). Genes: FCC1311_044472 (A0A2R5GK32)
  N(1)-methylguanosine(37) in tRNA(Phe) + pyruvate + S-adenosyl-L-methionine = 4-demethylwyosine(37) in tRNA(Phe) + 5'-deoxyadenosine + L-methionine + CO2 + H2O [RHEA:36347]
Member: tRNA(Phe) 7-[(3-amino-3-carboxypropyl)-4-demethylwyosine(37)-N(4)]-methyltransferase (EC 2.1.1.282); tRNA(Phe) (4-demethylwyosine(37)-C(7)) aminocarboxypropyltransferase (EC 2.5.1.114). Genes: FCC1311_022812 (A0A2R5GD32)
  4-demethyl-7-[(3S)-3-amino-3-carboxypropyl]wyosine(37) in tRNA(Phe) + S-adenosyl-L-methionine = 7-[(3S)-3-amino-3-carboxypropyl]wyosine(37) in tRNA(Phe) + S-adenosyl-L-homocysteine + H(+) [RHEA:36635]
  4-demethylwyosine(37) in tRNA(Phe) + S-adenosyl-L-methionine = 4-demethyl-7-[(3S)-3-amino-3-carboxypropyl]wyosine(37) in tRNA(Phe) + S-methyl-5'-thioadenosine + H(+) [RHEA:36355]

Pathway: wybutosine-tRNA(Phe) biosynthesis (trna modification) in Hondaea fermentalgiana.
